EMBL GEMs Hydrogenobacter thermophilus TK 6: Methylglyoxal Metabolism
Organism: Hydrogenobacter thermophilus TK 6
3 reactions and 2 genes.
The model file names no subsystems; reactions are grouped by the subsystem or pathway that their identifiers have in BiGG, VMH, KEGG or MetaCyc, so a group may be only a fragment of its pathway.

reaction | equation | compartment | EC | gene rule | PMID
GLYOX: Hydroxyacylglutathione hydrolase | H2O + (R)-S-Lactoylglutathione -> Reduced glutathione + H+ + D-Lactate | cytosol | 3.1.2.6 | WP_012964410.1 | -
MGSA: Methylglyoxal synthase | Dihydroxyacetone phosphate -> Methylglyoxal + Phosphate | cytosol | 4.2.3.3 | none (spontaneous) | -
ALR2: Aldose reductase (methylglyoxal) | H+ + Methylglyoxal + Nicotinamide adenine dinucleotide phosphate - reduced -> Acetol + Nicotinamide adenine dinucleotide phosphate | cytosol | 1.1.1.- | WP_012964170.1 | -

Genes: WP_012964170.1, WP_012964410.1